Protein sumoylation in Rhamnella rubrinervis

Class: Protein modification. Proteins placed by automatic annotation (unreviewed entries).

Other members. Genes: FNV43_RR22838 (A0A8K0GSE7), FNV43_RR16382 (A0A8K0GYQ0), FNV43_RR05484 (A0A8K0HM69)
